Organism: Coniochaeta ligniaria NRRL 30616. Proteins placed by automatic annotation (unreviewed entries).

Other members. Genes: CONLIGDRAFT_82426 (A0A1J7IBR8), CONLIGDRAFT_583811 (A0A1J7ID40)

Pathway: glycerol degradation via glycerol kinase pathway (polyol metabolism) in Coniochaeta ligniaria NRRL 30616.
